# Vesicle trafficking > endocytic trafficking > Retromer-mediated protein recycling > BLOC-1 regulatory complex > component BLOS2

Organism: Carica papaya
Source: MapMan bin assignment (PLAZA 5.0)

Genes assigned to this bin (1):
- Cpa.g.sc14.255

Identifier: 22.4.2.4.2
Parent bin: Vesicle trafficking > endocytic trafficking > Retromer-mediated protein recycling > BLOC-1 regulatory complex
